EMBL GEMs Thauera aminoaromatica S2: Lysine biosynthesis
Organism: Thauera aminoaromatica S2
3 reactions and 2 genes.
The model file names no subsystems; reactions are grouped by the subsystem or pathway that their identifiers have in BiGG, VMH, KEGG or MetaCyc, so a group may be only a fragment of its pathway.

- Acetyl-CoA + H2O + 2,3,4,5-Tetrahydrodipicolinate → CoA + N-Acetyl-L-2-amino-6-oxopimelate in the cytosol. L-2,3,4,5-tetrahydrodipicolinate N2-acetyltransferase (EC 2.3.1.89), encoded by WP_004308828.1.
- L-Glutamate + N-Acetyl-L-2-amino-6-oxopimelate ⇌ 2-Oxoglutarate + N6-Acetyl-LL-2,6-diaminoheptanedioate in the cytosol. E N-acetyl-L,L-diaminopimelate aminotransferase (EC 2.6.1.-), encoded by WP_004298659.1.
- H2O + N6-Acetyl-LL-2,6-diaminoheptanedioate ⇌ LL-2,6-Diaminoheptanedioate + Acetate in the cytosol. N-acetyl-L,L-diaminopimelate deacetylase (EC 3.5.1.47), no gene assigned.

Genes: WP_004298659.1, WP_004308828.1